One subsystem of KBase model GCF_001412575.1, a genome-scale metabolic model of Limnohabitans sp. 103DPR2: 3 reactions and 5 genes.
The model file names no subsystems; reactions are grouped by the subsystem or pathway that their identifiers have in BiGG, VMH, KEGG or MetaCyc, so a group may be only a fragment of its pathway.

- ATP + Glycerol ⇌ ADP + H+ + Glycerol-3-phosphate in the cytosol. ATP:glycerol 3-phosphotransferase (EC 2.7.1.30), encoded by L103DPR2_RS02320.
- NAD + Glycerol ⇌ NADH + H+ + D-Glyceraldehyde in the cytosol. Glycerol:NAD+ oxidoreductase (EC 1.1.1.-, 1.1.1.1, 1.1.1.21), encoded by L103DPR2_RS06080 and L103DPR2_RS08900.
- H2O + NAD + D-Glyceraldehyde → NADH + 2 H+ + Glycerate in the cytosol. D-Glyceraldehyde:NAD+ oxidoreductase (EC 1.2.1.3), encoded by L103DPR2_RS07720 and L103DPR2_RS06070.

Genes: L103DPR2_RS02320, L103DPR2_RS06080, L103DPR2_RS08900, L103DPR2_RS07720, L103DPR2_RS06070

Subsystem: Glycerolipid metabolism